Thiamine diphosphate biosynthesis in Massiliimicrobium timonense

Class: Cofactor biosynthesis. Proteins placed by automatic annotation (unreviewed entries).

Sub-pathway: 4-methyl-5-(2-phosphoethyl)-thiazole from 5-(2-hydroxyethyl)-4-methylthiazole
Step 1 of 1: hydroxyethylthiazole kinase (EC 2.7.1.50). Genes: thiM (B5E75_01565, A0A1Y4T210)
  5-(2-hydroxyethyl)-4-methylthiazole + ATP = 4-methyl-5-(2-phosphooxyethyl)-thiazole + ADP + H(+) [RHEA:24212]

Sub-pathway: thiamine phosphate from 4-amino-2-methyl-5-diphosphomethylpyrimidine and 4-methyl-5-(2-phosphoethyl)-thiazole
Step 1 of 1: thiamine phosphate synthase (EC 2.5.1.3). Genes: thiE (B5E75_01570, A0A1Y4T3M4)
  4-methyl-5-(2-phosphooxyethyl)-thiazole + 4-amino-2-methyl-5-(diphosphooxymethyl)pyrimidine + H(+) = thiamine phosphate + diphosphate [RHEA:22328]
  2-(2-carboxy-4-methylthiazol-5-yl)ethyl phosphate + 4-amino-2-methyl-5-(diphosphooxymethyl)pyrimidine + 2 H(+) = thiamine phosphate + CO2 + diphosphate [RHEA:47848]
  2-[(2R,5Z)-2-carboxy-4-methylthiazol-5(2H)-ylidene]ethyl phosphate + 4-amino-2-methyl-5-(diphosphooxymethyl)pyrimidine + 2 H(+) = thiamine phosphate + CO2 + diphosphate [RHEA:47844]

Not placed at a step:
Member: tRNA uracil 4-sulfurtransferase (EC 2.8.1.4). Genes: thiI (B5E75_03445, A0A1Y4T306)
  [ThiI sulfur-carrier protein]-S-sulfanyl-L-cysteine + a uridine in tRNA + 2 reduced [2Fe-2S]-[ferredoxin] + ATP + H(+) = [ThiI sulfur-carrier protein]-L-cysteine + a 4-thiouridine in tRNA + 2 oxidized [2Fe-2S]-[ferredoxin] + AMP + diphosphate [RHEA:24176]
  [ThiS sulfur-carrier protein]-C-terminal Gly-Gly-AMP + S-sulfanyl-L-cysteinyl-[cysteine desulfurase] + AH2 = [ThiS sulfur-carrier protein]-C-terminal-Gly-aminoethanethioate + L-cysteinyl-[cysteine desulfurase] + A + AMP + 2 H(+) [RHEA:43340]
